# Pantothenate and CoA biosynthesis - Faecalibacillus intestinalis
KEGG pathway fit00770
Organism: Faecalibacillus intestinalis (Prokaryotes > Bacteria > other Bacillota > Faecalibacillus)
Genes are placed on KEGG's reference pathway by orthology. The organism may not use every step.
Class: Metabolism > Metabolism of cofactors and vitamins

Coenzyme A biosynthesis, pantothenate => CoA (module M00120, complete in this genome):
1. Pantothenate => D-4'-Phosphopantothenate. ATP + Pantothenate <=> ADP + D-4'-Phosphopantothenate (R03018, EC 2.7.1.33). Catalysed by type III pantothenate kinase: coaX (Fi14EGH31_14660).
2. D-4'-Phosphopantothenate => (R)-4'-Phosphopantothenoyl-L-cysteine. CTP + D-4'-Phosphopantothenate + L-Cysteine <=> CMP + Diphosphate + (R)-4'-Phosphopantothenoyl-L-cysteine (R04231, EC 6.3.2.5). Catalysed by phosphopantothenoylcysteine decarboxylase / phosphopantothenate---cysteine ligase: coaBC (Fi14EGH31_14670).
3. (R)-4'-Phosphopantothenoyl-L-cysteine => Pantetheine 4'-phosphate. (R)-4'-Phosphopantothenoyl-L-cysteine <=> Pantetheine 4'-phosphate + CO2 (R03269, EC 4.1.1.36). Catalysed by phosphopantothenoylcysteine decarboxylase / phosphopantothenate---cysteine ligase: coaBC.
4. Pantetheine 4'-phosphate <=> Dephospho-CoA. ATP + Pantetheine 4'-phosphate <=> Diphosphate + Dephospho-CoA (R03035, EC 2.7.7.3). Catalysed by pantetheine-phosphate adenylyltransferase: coaD (Fi14EGH31_19680).
5. Dephospho-CoA => CoA. ATP + Dephospho-CoA <=> ADP + CoA (R00130, EC 2.7.1.24). Catalysed by dephospho-CoA kinase: coaE (Fi14EGH31_19860).

Further reactions:
- 2-Dehydropantoate <=> (R)-Pantoate. (R)-Pantoate + NADP+ <=> 2-Dehydropantoate + NADPH + H+ (R02472, EC 1.1.1.169). Catalysed by 2-dehydropantoate 2-reductase: Fi14EGH31_17860.
- L-Valine <=> 3-Methyl-2-oxobutanoic acid. L-Valine + 2-Oxoglutarate <=> 3-Methyl-2-oxobutanoic acid + L-Glutamate (R01214, EC 2.6.1.42). Catalysed by branched-chain amino acid aminotransferase: ilvE (Fi14EGH31_14610).
- CoA + Apo-[acyl-carrier protein] => Acyl-carrier protein + Adenosine 3',5'-bisphosphate. CoA + Apo-[acyl-carrier protein] <=> Adenosine 3',5'-bisphosphate + Acyl-carrier protein (R01625, EC 2.7.8.7). Catalysed by holo-[acyl-carrier protein] synthase: dpj (Fi14EGH31_15350).
- Pyruvate => (S)-2-Acetolactate. (S)-2-Acetolactate + CO2 <=> 2 Pyruvate (R00226, EC 2.2.1.6). Catalysed by acetolactate synthase I/II/III large subunit: ilvB (Fi14EGH31_04510); acetolactate synthase I/III small subunit: ilvH (Fi14EGH31_04450).
- (S)-2-Acetolactate => (R)-2,3-Dihydroxy-3-methylbutanoate. (R)-2,3-Dihydroxy-3-methylbutanoate + NADP+ <=> (S)-2-Acetolactate + NADPH + H+ (R04439, EC 1.1.1.86). Catalysed by ketol-acid reductoisomerase: ilvC_1 (Fi14EGH31_01950), ilvC_2 (Fi14EGH31_04460).
- (R)-2,3-Dihydroxy-3-methylbutanoate => 3-Methyl-2-oxobutanoic acid. (R)-2,3-Dihydroxy-3-methylbutanoate <=> 3-Methyl-2-oxobutanoic acid + H2O (R04441, EC 4.2.1.9). Catalysed by dihydroxy-acid dehydratase: ilvD (Fi14EGH31_04500).
- Pantetheine => Pantetheine 4'-phosphate. ATP + Pantetheine <=> ADP + Pantetheine 4'-phosphate (R02971, EC 2.7.1.33). Catalysed by type III pantothenate kinase: coaX.
- N-((R)-Pantothenoyl)-L-cysteine => (R)-4'-Phosphopantothenoyl-L-cysteine. ATP + N-((R)-Pantothenoyl)-L-cysteine <=> ADP + (R)-4'-Phosphopantothenoyl-L-cysteine (R04391, EC 2.7.1.33). Catalysed by type III pantothenate kinase: coaX.

Modules complete in this genome:
- Valine/isoleucine biosynthesis, pyruvate => valine / 2-oxobutanoate => isoleucine (M00019)
- Coenzyme A biosynthesis, pantothenate => CoA (M00120)
